Peptidoglycan biosynthesis - Spiroplasma citri
KEGG pathway sck00550
Organism: Spiroplasma citri (Prokaryotes > Bacteria > Mycoplasmatota > Spiroplasma)
Derived from the reference map by orthology, which does not show that the pathway is active here.
Class: Metabolism > Glycan biosynthesis and metabolism

Peptidoglycan is a macromolecule made of long aminosugar strands cross-linked by short peptides. It forms the cell wall in bacteria surrounding the cytoplasmic membrane. The glycan strands are typically comprised of repeating N-acetylglucosamine (GlcNAc) and N-acetylmuramic acid (MurNAc) disaccharides. Each MurNAc is linked to a peptide of three to five amino acid residues. Disaccharide subunits are first assembled on the cytoplasmic side of the bacterial membrane on a polyisoprenoid anchor (lipid I and II). Polymerization of disaccharide subunits by transglycosylases and cross-linking of glycan strands by transpeptidases occur on the other side of the membrane. Bacterial cell wall biosynthesis inhibitors form a major class of antibiotics.

Reactions:
* di-trans,poly-cis-Undecaprenol => di-trans,poly-cis-Undecaprenyl phosphate. ATP + di-trans,poly-cis-Undecaprenol <=> ADP + di-trans,poly-cis-Undecaprenyl phosphate (R05626, EC 2.7.1.66). Catalysed by undecaprenol kinase: SCITRI_001324.
* trans,trans-Farnesyl diphosphate => di-trans,poly-cis-Undecaprenyl diphosphate. trans,trans-Farnesyl diphosphate + 8 Isopentenyl diphosphate <=> di-trans,poly-cis-Undecaprenyl diphosphate + 8 Diphosphate (R06447, EC 2.5.1.31). Catalysed by undecaprenyl diphosphate synthase: uppS (SCITRI_00480).
